EMBL GEMs Stenoxybacter acetivorans DSM 19021: Pyruvate metabolism
Organism: Stenoxybacter acetivorans DSM 19021
8 reactions and 5 genes.
The model file names no subsystems; reactions are grouped by the subsystem or pathway that their identifiers have in BiGG, VMH, KEGG or MetaCyc, so a group may be only a fragment of its pathway.

- Acetate + ATP ⇌ Acetyl phosphate + ADP in the cytosol. Acetate kinase (EC 2.7.2.15), encoded by WP_037586887.1.
- Acetyl-CoA + Phosphate ⇌ Acetyl phosphate + CoA in the cytosol. Phosphotransacetylase (EC 2.3.1.8), encoded by WP_037585673.1.
- Acetate + ATP + CoA → Acetyl-CoA + AMP + Diphosphate in the cytosol. Acetyl-CoA synthetase (EC 6.2.1.1), encoded by WP_084224403.1.
- Acetate + Succinyl-CoA ⇌ Acetyl-CoA + Succinate in the cytosol. Succinyl-CoA:acetate CoA transferase (EC 2.8.3.18), encoded by WP_037586125.1.
- L-Lactate ⇌ D-Lactate in the cytosol. Lactate racemase (EC 5.1.2.1), no gene assigned.
- D-Lactate + NAD+ ⇌ H+ + NADH + Pyruvate in the cytosol. D-lactate dehydrogenase (EC 1.1.1.28), no gene assigned.
- Acetaldehyde + H+ + NADH → Ethanol + NAD+ in the cytosol. Alcohol dehydrogenase  reverse rxn  acetaldehyde   ethanol (EC 1.1.1.71), encoded by WP_037586661.1.
- Ethanol + NAD+ ⇌ Acetaldehyde + H+ + NADH in the cytosol. Alcohol dehydrogenase (ethanol) (EC 1.1.1.71), encoded by WP_037586661.1.